GMP biosynthesis via salvage pathway in Lonepinella koalarum

Class: Purine metabolism. Proteins placed by automatic annotation (unreviewed entries).

Sub-pathway: GMP from guanine
Step 1 of 1: hypoxanthine phosphoribosyltransferase (EC 2.4.2.8); xanthine phosphoribosyltransferase (EC 2.4.2.22). Genes: gpt (EV692_2291, A0A4R1KPV6)
  IMP + diphosphate = hypoxanthine + 5-phospho-alpha-D-ribose 1-diphosphate [RHEA:17973]
  GMP + diphosphate = guanine + 5-phospho-alpha-D-ribose 1-diphosphate [RHEA:25424]
  XMP + diphosphate = xanthine + 5-phospho-alpha-D-ribose 1-diphosphate [RHEA:10800]
